Organism: Halobacteriovorax marinus SJ, genome GCF_000210915.2 (Bdellovibrionota); 3 of 6 orthologous groups of one pathway present.

- PpsA, Phosphoenolpyruvate synthase/pyruvate phosphate dikinase (COG0574; EC 2.7.9.1;EC 2.7.9.2): BMS_RS02660 (WP_014243242.1, 891 aa), BMS_RS14035 (WP_075053423.1, 888 aa)
- PckA, Phosphoenolpyruvate carboxykinase, ATP-dependent (COG1866; EC 4.1.1.49): BMS_RS02155 (WP_044557197.1, 526 aa)
- SuhB, Archaeal fructose-1,6-bisphosphatase (COG0483; EC 3.1.3.11): BMS_RS00505 (WP_014242828.1, 254 aa), BMS_RS02980 (WP_052590564.1, 285 aa)
Not found in this genome: PckG (COG1274), Fbp (COG0158), FbpC (COG3855)

Pathway or system: Gluconeogenesis.
